Organism: Homo sapiens
Evidence: text mining, prediction, high-throughput screens or automatic expansion of pathway diagrams; not curated as such by hand

Text-mined or predicted regulation:
1. Transcription factors without a cited paper, each regulates transcription of [this gene product]: CEBPA, FOXA1, GATA2, HNF4A, MITF, SPI1, STAT1 [PAZAR, DoRothEA confidence D]; CTCF [ENCODE-proximal, PAZAR, DoRothEA confidence D]

Target: PDGFRL
Identifier: Q15198
Protein name: Platelet-derived growth factor receptor-like protein